One subsystem of Gut microbiome atlas model msp_1691, a genome-scale metabolic model of unclassified Phascolarctobacterium (metagenomic species pangenome msp_1691): 4 reactions.
The model file names no subsystems; reactions are grouped by the subsystem or pathway that their identifiers have in BiGG, VMH, KEGG or MetaCyc, so a group may be only a fragment of its pathway.

reaction | equation | compartment | EC | gene rule | PMID
Pyruvate:carbon-dioxide ligase (ADP-forming) | ATP + Pyruvate + H2CO3 <-> ADP + Phosphate + Oxaloacetate + H+ | cytosol | 6.4.1.1 | - | -
(S)-Malate hydro-lyase | L-Malate <-> H2O + Fumarate | cytosol | 4.2.1.2 | - | -
Succinate:ubiquinone oxidoreductase | Succinate + Q <-> Fumarate + QH2 | cytosol | 1.3.5.1 | - | -
2-oxoglutarate:ferredoxin oxidoreductase (decarboxylating) | CoA + 2-Oxoglutarate + 2 Oxidizedferredoxin -> CO2 + 2 H+ + Succinyl-CoA + 2 Reducedferredoxin | cytosol | 1.2.7.3 | - | -

Subsystem: Citrate cycle (TCA cycle)